Pathway: Teichoic acid biosynthesis - Phyllobacterium sp. 628
KEGG pathway phyl00552
Organism: Phyllobacterium sp. 628 (Prokaryotes > Bacteria > Alphaproteobacteria > Phyllobacterium)
Derived from the reference map by orthology, which does not show that the pathway is active here.
Class: Metabolism > Glycan biosynthesis and metabolism

Teichoic acids (TAs) are a class of cell surface glycopolymers found in the cell wall of Gram-positive bacteria. They are anionic polymers consisting of glycerol phosphate (GroP) or ribitol phosphate (RboP) repeat units linked by phosphodiester bonds. There are two types of teichoic acids: wall teichoic acid (WTA), which is attached to peptidoglycan by a disaccharide linkage unit, and lipoteichoic acid (LTA), which is attached to the plasma membrane by the Glc-DAG anchor. The repat units of both WTA and LTA may further be modified by glycosyl residues and/or D-alanine esters, generating structural variations.

Reactions
- di-trans,poly-cis-Undecaprenyl diphosphate => di-trans,poly-cis-Undecaprenyl phosphate. di-trans,poly-cis-Undecaprenyl diphosphate + H2O <=> di-trans,poly-cis-Undecaprenyl phosphate + Orthophosphate (R05627, EC 3.6.1.27). Catalysed by undecaprenyl-diphosphatase: HB779_04835, HB779_24990.
